S-adenosyl-L-methionine biosynthesis in Paraburkholderia aromaticivorans

Class: Amino-acid biosynthesis. Proteins placed by automatic annotation (unreviewed entries).

Sub-pathway: S-adenosyl-L-methionine from L-methionine
Step 1 of 1: methionine adenosyltransferase (EC 2.5.1.6). Genes: metK (CJU94_04755, A0A248VG39)
  L-methionine + ATP + H2O = S-adenosyl-L-methionine + phosphate + diphosphate [RHEA:21080]
